Peptidoglycan recycling in Micromonospora chersina

Class: Cell wall biogenesis. Proteins placed by automatic annotation (unreviewed entries).

Member: anhydro-N-acetylmuramic acid kinase (EC 2.7.1.170). Genes: anmK (GA0070603_2392, A0A1C6UTE3)
  1,6-anhydro-N-acetyl-beta-muramate + ATP + H2O = N-acetyl-D-muramate 6-phosphate + ADP + H(+) [RHEA:24952]
